Organism: Aptenodytes forsteri. Proteins placed by automatic annotation (unreviewed entries).

Sub-pathway: CTP from UDP
Step 2 of 2: CTP synthase (glutamine hydrolyzing) (EC 6.3.4.2). Genes: AS27_10093 (A0A087RGD6)
  UTP + L-glutamine + ATP + H2O = CTP + L-glutamate + ADP + phosphate + 2 H(+) [RHEA:26426]

Pathway: CTP biosynthesis via de novo pathway (pyrimidine metabolism) in Aptenodytes forsteri.
